Organism: Rhodobacter sphaeroides 2.4.1
Source: GCF_000012905Cyc 28.1 (computationally predicted pathway/genome database)

Steps:
1. S-adenosyl-L-methionine + uroporphyrinogen-III => H+ + S-adenosyl-L-homocysteine + precorrin-1 (EC 2.1.1.107)
   enzyme: uroporphyrinogen-III C-methyltransferase, encoded by cobA (RSP_2820), RSP_1944
2. S-adenosyl-L-methionine + precorrin-1 => S-adenosyl-L-homocysteine + precorrin-2 (EC 2.1.1.107)
   enzyme: uroporphyrinogen-III C-methyltransferase, encoded by RSP_1944, cobA (RSP_2820)
3. S-adenosyl-L-methionine + precorrin-2 => H+ + S-adenosyl-L-homocysteine + precorrin-3A (EC 2.1.1.130)
   enzyme: precorrin-2 C20-methyltransferase, encoded by cobI (RSP_2826)
4. precorrin-3A + dioxygen + NADH + H+ => precorrin-3B + H2O + NAD+ (EC 1.14.13.83)
   no enzyme is linked to this step in the database
5. S-adenosyl-L-methionine + precorrin-3B => 2 H+ + precorrin-4 + S-adenosyl-L-homocysteine (EC 2.1.1.131)
   enzyme: precorrin-3 methyltransferase, encoded by cobJ (RSP_2824)
6. S-adenosyl-L-methionine + precorrin-4 => precorrin-5 + S-adenosyl-L-homocysteine + H+ (EC 2.1.1.133)
   enzyme: precorrin-4 C11-methyltransferase, encoded by cobM (RSP_2821)
7. S-adenosyl-L-methionine + precorrin-5 + H2O => 2 H+ + precorrin-6A + S-adenosyl-L-homocysteine + acetate (EC 2.1.1.152)
   enzyme: precorrin-6A synthase (deacetylating), encoded by cobF (RSP_2819)
8. precorrin-6A + NADPH + H+ => precorrin-6B + NADP+ (EC 1.3.1.54)
   enzyme: precorrin-6A reductase, encoded by cobK (RSP_2825)
9. S-adenosyl-L-methionine + precorrin-6B + H+ => precorrin-7 + S-adenosyl-L-homocysteine + CO2
   enzyme: Putative Precorrin-6y C5,15-methyltransferase, encoded by cobL (RSP_2823)
10. S-adenosyl-L-methionine + precorrin-7 => precorrin-8x + S-adenosyl-L-homocysteine + 2 H+
   enzyme: Putative Precorrin-6y C5,15-methyltransferase, encoded by cobL (RSP_2823)
11. H+ + precorrin-8x => hydrogenobyrinate (EC 5.4.99.61)
   enzyme: precorrin-8X methylmutase, encoded by cobH (RSP_6217)
12. hydrogenobyrinate + 2 L-glutamine + 2 ATP + 2 H2O => 2 H+ + 2 L-glutamate + hydrogenobyrinate a,c-diamide + 2 ADP + 2 phosphate (EC 6.3.5.9)
   enzyme: hydrogenobyrinic acid a,c-diamide synthase (glutamine-hydrolysing); cobyrinate a,c-diamide synthase, encoded by cobB (RSP_3185)
13. hydrogenobyrinate a,c-diamide + Co2+ + ATP + H2O => 3 H+ + cob(II)yrinate a,c-diamide + ADP + phosphate (EC 6.6.1.2)
   enzyme: cobaltochelatase CobN subunit, encoded by cobN (RSP_2827), bchH (RSP_0287)
   enzyme: cobaltochelatase, encoded by cobS (RSP_1977) + cobT (RSP_1976)

Genes (14): cobA, RSP_1944, cobI, cobJ, cobM, cobF, cobK, cobL, cobH, cobB, cobN, bchH, cobS, cobT

The pathway described above is: cob(II)yrinate a,c-diamide biosynthesis II (late cobalt incorporation)

Identifier: PWY-7376
Pathway class: cob(II)yrinate a,c-diamide biosynthesis
Linked pathways: cob(II)yrinate a,c-diamide -> adenosylcobinamide-GDP biosynthesis from cobyrinate a,c-diamide; 5,6-dimethylbenzimidazole -> 5,6-dimethylbenzimidazole biosynthesis I (aerobic); uroporphyrinogen-III -> tetrapyrrole biosynthesis I (from glutamate)
Evidence: computational
